Organism: Capsicum annuum
Source: MapMan bin assignment (PLAZA 5.0)

Coniferin beta-glucosidase (3):
CAN.G404.50, CAN.G162.85, CAN.G569.25

MapMan bin: Cell wall organisation > lignin > monolignol glycosylation and deglycosylation
Identifier: 21.6.3
Parent bin: Cell wall organisation > lignin
Child terms with annotated genes: Cell wall organisation > lignin > monolignol glycosylation and deglycosylation > coniferin beta-glucosidase (3)
